Organism: Ferruginivarius sediminum. Proteins placed by automatic annotation (unreviewed entries).

Sub-pathway: IMP from 5-formamido-1-(5-phospho-D-ribosyl)imidazole-4-carboxamide
Step 1 of 1: IMP cyclohydrolase (EC 3.5.4.10); phosphoribosylaminoimidazolecarboxamide formyltransferase (EC 2.1.2.3). Genes: purH (DRB17_05020, A0A369TFG9)
  IMP + H2O = 5-formamido-1-(5-phospho-D-ribosyl)imidazole-4-carboxamide [RHEA:18445]
  (6R)-10-formyltetrahydrofolate + 5-amino-1-(5-phospho-beta-D-ribosyl)imidazole-4-carboxamide = 5-formamido-1-(5-phospho-D-ribosyl)imidazole-4-carboxamide + (6S)-5,6,7,8-tetrahydrofolate [RHEA:22192]

Sub-pathway: N(1)-(5-phospho-D-ribosyl)glycinamide from 5-phospho-alpha-D-ribose 1-diphosphate
Step 1 of 2: amidophosphoribosyltransferase (EC 2.4.2.14). Genes: purF (DRB17_07580, A0A369THX6)
  5-phospho-beta-D-ribosylamine + L-glutamate + diphosphate = 5-phospho-alpha-D-ribose 1-diphosphate + L-glutamine + H2O [RHEA:14905]
Step 2 of 2: phosphoribosylamine--glycine ligase (EC 6.3.4.13). Genes: purD (DRB17_09045, A0A369TAK3)
  5-phospho-beta-D-ribosylamine + glycine + ATP = N(1)-(5-phospho-beta-D-ribosyl)glycinamide + ADP + phosphate + H(+) [RHEA:17453]

Sub-pathway: N(2)-formyl-N(1)-(5-phospho-D-ribosyl)glycinamide from N(1)-(5-phospho-D-ribosyl)glycinamide (10-formyl THF route)
Step 1 of 1: phosphoribosylglycinamide formyltransferase 1 (EC 2.1.2.2). Genes: purN (DRB17_06470, A0A369TFA2)
  N(1)-(5-phospho-beta-D-ribosyl)glycinamide + (6R)-10-formyltetrahydrofolate = N(2)-formyl-N(1)-(5-phospho-beta-D-ribosyl)glycinamide + (6S)-5,6,7,8-tetrahydrofolate + H(+) [RHEA:15053]

Sub-pathway: 5-amino-1-(5-phospho-D-ribosyl)imidazole from N(2)-formyl-N(1)-(5-phospho-D-ribosyl)glycinamide
Step 1 of 2: phosphoribosylformylglycinamidine synthase (EC 6.3.5.3). Genes: purL (DRB17_11795, A0A369T8F8), purS (DRB17_11805, A0A369T8H8)
  N(2)-formyl-N(1)-(5-phospho-beta-D-ribosyl)glycinamide + L-glutamine + ATP + H2O = 2-formamido-N(1)-(5-O-phospho-beta-D-ribosyl)acetamidine + L-glutamate + ADP + phosphate + H(+) [RHEA:17129]
Step 1 of 2: phosphoribosylformylglycinamidine synthase (EC 6.3.5.3); glutaminase (EC 3.5.1.2). Genes: purQ (DRB17_11800, A0A369T9S6)
  N(2)-formyl-N(1)-(5-phospho-beta-D-ribosyl)glycinamide + L-glutamine + ATP + H2O = 2-formamido-N(1)-(5-O-phospho-beta-D-ribosyl)acetamidine + L-glutamate + ADP + phosphate + H(+) [RHEA:17129]
  L-glutamine + H2O = L-glutamate + NH4(+) [RHEA:15889]
Step 2 of 2: phosphoribosylformylglycinamidine cyclo-ligase (EC 6.3.3.1). Genes: purM (DRB17_06475, A0A369TBZ3)
  2-formamido-N(1)-(5-O-phospho-beta-D-ribosyl)acetamidine + ATP = 5-amino-1-(5-phospho-beta-D-ribosyl)imidazole + ADP + phosphate + H(+) [RHEA:23032]

Sub-pathway: 5-amino-1-(5-phospho-D-ribosyl)imidazole-4-carboxylate from 5-amino-1-(5-phospho-D-ribosyl)imidazole (N5-CAIR route)
Step 1 of 2: 5-(carboxyamino)imidazole ribonucleotide synthase (EC 6.3.4.18). Genes: purK (DRB17_11270, A0A369TC74)
  5-amino-1-(5-phospho-beta-D-ribosyl)imidazole + hydrogencarbonate + ATP = 5-carboxyamino-1-(5-phospho-D-ribosyl)imidazole + ADP + phosphate + 2 H(+) [RHEA:19317]
Step 2 of 2: 5-(carboxyamino)imidazole ribonucleotide mutase (EC 5.4.99.18). Genes: purE (DRB17_11275, A0A369T916)
  5-carboxyamino-1-(5-phospho-D-ribosyl)imidazole + H(+) = 5-amino-1-(5-phospho-D-ribosyl)imidazole-4-carboxylate [RHEA:13193]

Sub-pathway: 5-amino-1-(5-phospho-D-ribosyl)imidazole-4-carboxamide from 5-amino-1-(5-phospho-D-ribosyl)imidazole-4-carboxylate
Step 1 of 2: phosphoribosylaminoimidazolesuccinocarboxamide synthase (EC 6.3.2.6). Genes: purC (DRB17_13890, A0A369TE22)
  5-amino-1-(5-phospho-D-ribosyl)imidazole-4-carboxylate + L-aspartate + ATP = (2S)-2-[5-amino-1-(5-phospho-beta-D-ribosyl)imidazole-4-carboxamido]succinate + ADP + phosphate + 2 H(+) [RHEA:22628]
Step 2 of 2: adenylosuccinate lyase (EC 4.3.2.2). Genes: DRB17_16415 (A0A369T630)
  (2S)-2-[5-amino-1-(5-phospho-beta-D-ribosyl)imidazole-4-carboxamido]succinate = 5-amino-1-(5-phospho-beta-D-ribosyl)imidazole-4-carboxamide + fumarate [RHEA:23920]
  N(6)-(1,2-dicarboxyethyl)-AMP = fumarate + AMP [RHEA:16853]

Pathway: IMP biosynthesis via de novo pathway (purine metabolism) in Ferruginivarius sediminum.
